Thymidylate biosynthesis in Crassaminicella indica 143-21

Genome GCF_019203185.1 (Clostridia); 6 of 7 orthologous groups present.

- NrdD, Anaerobic ribonucleoside-triphosphate reductase (COG1328; EC 1.1.98.6): KVH43_RS05745 (WP_218283886.1, 708 aa), KVH43_RS06125 (WP_218283948.1, 784 aa)
  a ribonucleoside 5'-triphosphate + formate + H(+) = a 2'-deoxyribonucleoside 5'-triphosphate + CO2 + H2O
- Dcd, dCTP deaminase (COG0717; EC 3.5.4.13): KVH43_RS05190 (WP_218283792.1, 211 aa)
  dCTP + H2O + H(+) = dUTP + NH4(+)
- Dut, dUTP pyrophosphatase (dUTPase) (COG0756; EC 3.6.1.23): KVH43_RS12195 (WP_218282792.1, 144 aa)
  dUTP + H2O = dUMP + diphosphate + H(+)
- Dut2, Dimeric dUTPase (COG4508; EC 3.6.1.23): KVH43_RS00205 (WP_218282997.1, 165 aa)
  dUTP + H2O = dUMP + diphosphate + H(+)
- ThyX, Thymidylate synthase, FAD-dependent (COG1351; EC 2.1.1.148): KVH43_RS06290 (WP_218283977.1, 257 aa)
  dUMP + (6R)-5,10-methylene-5,6,7,8-tetrahydrofolate + NADPH + H(+) = dTMP + (6S)-5,6,7,8-tetrahydrofolate + NADP(+)
- Tmk, Thymidylate kinase (COG0125; EC 2.7.4.9): KVH43_RS03930 (WP_255547805.1, 225 aa)
  dTMP + ATP = dTDP + ADP
Not found in this genome: ThyA (COG0207)
